Organism: Mesotoga prima MesG1.Ag.4.2, genome GCF_000147715.2 (Thermotogota); 6 of 10 orthologous groups of one pathway present.

- AllB, Dihydroorotase (COG0044; EC 3.5.2.3): THEBA_RS04775 (WP_014730667.1, 460 aa)
  (S)-dihydroorotate + H2O = N-carbamoyl-L-aspartate + H(+)
- PyrD, Dihydroorotate dehydrogenase (COG0167; EC 1.3.5.2): THEBA_RS04765 (WP_014730665.1, 359 aa)
  (S)-dihydroorotate + a quinone = orotate + a quinol
- Adk, Adenylate kinase (COG0563; EC 2.7.4.3): THEBA_RS03605 (WP_014730476.1, 219 aa)
  AMP + ATP = 2 ADP
- PyrH, Uridylate kinase (COG0528; EC 2.7.4.22): THEBA_RS01140 (WP_014730102.1, 233 aa)
  UMP + ATP = UDP + ADP
- Ndk, Nucleoside diphosphate kinase (COG0105; EC 2.7.4.6): THEBA_RS06755 (WP_006486746.1, 147 aa)
  (1) a ribonucleoside 5'-diphosphate + ATP = a ribonucleoside 5'-triphosphate + ADP. (2) a 2'-deoxyribonucleoside 5'-diphosphate + ATP = a 2'-deoxyribonucleoside 5'-triphosphate + ADP
- PyrG, CTP synthase (UTP-ammonia lyase) (COG0504; EC 6.3.4.2): THEBA_RS04180 (WP_006492515.1, 527 aa)
  UTP + L-glutamine + ATP + H2O = CTP + L-glutamate + ADP + phosphate + 2 H(+)
Not found in this genome: PyrB (COG0540), PyrC (COG0418), PyrE (COG0461), PyrF (COG0284)

Pathway or system: Pyrimidine biosynthesis.
